A KEGG organism pathway
Organism: Methylophaga thalassica (Prokaryotes > Bacteria > other Gammaproteobacteria > Methylophaga)
Genes are placed on KEGG's reference pathway by orthology. The organism may not use every step.

[Reaction sequence 1 (genes listed for only part of it)]
1) D-Glyceraldehyde 3-phosphate + Pyruvate <=> 1-Deoxy-D-xylulose 5-phosphate. Pyruvate + D-Glyceraldehyde 3-phosphate <=> 1-Deoxy-D-xylulose 5-phosphate + CO2 (R05636, EC 2.2.1.7). Catalysed by 1-deoxy-D-xylulose-5-phosphate synthase: dxs (VSX76_06020).
2) 1-Deoxy-D-xylulose 5-phosphate => 2-C-Methyl-D-erythritol 4-phosphate. 2-C-Methyl-D-erythritol 4-phosphate + NADP+ <=> 1-Deoxy-D-xylulose 5-phosphate + NADPH + H+ (R05688, EC 1.1.1.267). Catalysed by 1-deoxy-D-xylulose-5-phosphate reductoisomerase: ispC (VSX76_05815).
3) 2-C-Methyl-D-erythritol 4-phosphate => 4-(Cytidine 5'-diphospho)-2-C-methyl-D-erythritol. 2-C-Methyl-D-erythritol 4-phosphate + CTP <=> 4-(Cytidine 5'-diphospho)-2-C-methyl-D-erythritol + Diphosphate (R05633, EC 2.7.7.60). Catalysed by 2-C-methyl-D-erythritol 4-phosphate cytidylyltransferase: ispD (VSX76_07785).
4) 4-(Cytidine 5'-diphospho)-2-C-methyl-D-erythritol => 2-Phospho-4-(cytidine 5'-diphospho)-2-C-methyl-D-erythritol. 4-(Cytidine 5'-diphospho)-2-C-methyl-D-erythritol + ATP <=> 2-Phospho-4-(cytidine 5'-diphospho)-2-C-methyl-D-erythritol + ADP (R05634, EC 2.7.1.148). Catalysed by 4-diphosphocytidyl-2-C-methyl-D-erythritol kinase: ispE (VSX76_03445).
5) 2-Phospho-4-(cytidine 5'-diphospho)-2-C-methyl-D-erythritol => 2-C-Methyl-D-erythritol 2,4-cyclodiphosphate. 2-Phospho-4-(cytidine 5'-diphospho)-2-C-methyl-D-erythritol <=> 2-C-Methyl-D-erythritol 2,4-cyclodiphosphate + CMP (R05637, EC 4.6.1.12). Catalysed by 2-C-methyl-D-erythritol 2,4-cyclodiphosphate synthase: ispF (VSX76_07790).
6) 2-C-Methyl-D-erythritol 2,4-cyclodiphosphate => 1-Hydroxy-2-methyl-2-butenyl 4-diphosphate. 2-C-Methyl-D-erythritol 2,4-cyclodiphosphate + 2 Reduced ferredoxin <=> 1-Hydroxy-2-methyl-2-butenyl 4-diphosphate + H2O + 2 Oxidized ferredoxin (R08689, EC 1.17.7.1). Catalysed by (E)-4-hydroxy-3-methylbut-2-enyl-diphosphate synthase: ispG (VSX76_12015). Alternatively: 1-Hydroxy-2-methyl-2-butenyl 4-diphosphate + H2O + Oxidized flavodoxin <=> 2-C-Methyl-D-erythritol 2,4-cyclodiphosphate + Reduced flavodoxin (R10859, EC 1.17.7.3). Catalysed by (E)-4-hydroxy-3-methylbut-2-enyl-diphosphate synthase: ispG.
7) 1-Hydroxy-2-methyl-2-butenyl 4-diphosphate => Isopentenyl diphosphate. 1-Hydroxy-2-methyl-2-butenyl 4-diphosphate + 2 Reduced ferredoxin + 2 H+ <=> Isopentenyl diphosphate + 2 Oxidized ferredoxin + H2O (R05884, EC 1.17.7.4). Catalysed by 4-hydroxy-3-methylbut-2-en-1-yl diphosphate reductase: ispH (VSX76_11060).
8) Isopentenyl diphosphate <=> Dimethylallyl diphosphate. Reaction R01123. No gene is listed for this step.

[Reaction sequence 2 (genes listed for only part of it)]
1) Dimethylallyl diphosphate + Isopentenyl diphosphate => Geranyl diphosphate. Dimethylallyl diphosphate + Isopentenyl diphosphate <=> Diphosphate + Geranyl diphosphate (R01658, EC 2.5.1.1). Catalysed by farnesyl diphosphate synthase: VSX76_06025.
2) Geranyl diphosphate + Isopentenyl diphosphate => trans,trans-Farnesyl diphosphate. Geranyl diphosphate + Isopentenyl diphosphate <=> Diphosphate + trans,trans-Farnesyl diphosphate (R02003, EC 2.5.1.10). Catalysed by farnesyl diphosphate synthase: VSX76_06025.
3) trans,trans-Farnesyl diphosphate + Isopentenyl diphosphate => Geranylgeranyl diphosphate. Reaction R02061. No gene is listed for this step.

[Further reactions]
* trans-Anhydromevalonate 5-phosphate => Isopentenyl phosphate. trans-Anhydromevalonate 5-phosphate <=> Isopentenyl phosphate + CO2 (R12895, EC 4.1.1.126). Catalysed by flavin prenyltransferase: VSX76_04750.
* 1-Hydroxy-2-methyl-2-butenyl 4-diphosphate => Dimethylallyl diphosphate. Dimethylallyl diphosphate + 2 Oxidized ferredoxin + H2O <=> 1-Hydroxy-2-methyl-2-butenyl 4-diphosphate + 2 Reduced ferredoxin + 2 H+ (R08210, EC 1.17.7.4). Catalysed by 4-hydroxy-3-methylbut-2-en-1-yl diphosphate reductase: ispH.
* trans,trans-Farnesyl diphosphate => di-trans,poly-cis-Undecaprenyl diphosphate. trans,trans-Farnesyl diphosphate + 8 Isopentenyl diphosphate <=> di-trans,poly-cis-Undecaprenyl diphosphate + 8 Diphosphate (R06447, EC 2.5.1.31). Catalysed by undecaprenyl diphosphate synthase: VSX76_05805.
* trans,trans-Farnesyl diphosphate => all-trans-Octaprenyl diphosphate. trans,trans-Farnesyl diphosphate + 5 Isopentenyl diphosphate <=> all-trans-Octaprenyl diphosphate + 5 Diphosphate (R09248, EC 2.5.1.90). Catalysed by octaprenyl-diphosphate synthase: ispB (VSX76_03770).
* S-Farnesyl protein => Protein C-terminal S-farnesyl-L-cysteine. S-Farnesyl protein + H2O <=> Protein C-terminal S-farnesyl-L-cysteine + Peptide (R09845, EC 3.4.24.84). Catalysed by STE24 endopeptidase: VSX76_15340.

The pathway described above: Terpenoid backbone biosynthesis - Methylophaga thalassica
KEGG pathway mtha00900
Class: Metabolism > Metabolism of terpenoids and polyketides
